MapMan bin: Protein homeostasis > ubiquitin-proteasome system > ubiquitin-fold protein conjugation > ubiquitin conjugation (ubiquitylation) > ubiquitin-ligase E3 activities
Species: Selaginella moellendorffii
Database: MapMan bin assignment (PLAZA 5.0)
Identifier: 19.2.2.1.4
Parent bin: Protein homeostasis > ubiquitin-proteasome system > ubiquitin-fold protein conjugation > ubiquitin conjugation (ubiquitylation)
Child terms with annotated genes: Protein homeostasis > ubiquitin-proteasome system > ubiquitin-fold protein conjugation > ubiquitin conjugation (ubiquitylation) > ubiquitin-ligase E3 activities > HECT-type E3 ligase activities (6); Protein homeostasis > ubiquitin-proteasome system > ubiquitin-fold protein conjugation > ubiquitin conjugation (ubiquitylation) > ubiquitin-ligase E3 activities > U-Box E3 ligase activities (25); Protein homeostasis > ubiquitin-proteasome system > ubiquitin-fold protein conjugation > ubiquitin conjugation (ubiquitylation) > ubiquitin-ligase E3 activities > RING-domain E3 ligase activities (71); Protein homeostasis > ubiquitin-proteasome system > ubiquitin-fold protein conjugation > ubiquitin conjugation (ubiquitylation) > ubiquitin-ligase E3 activities > RBR-type E3 ligase activities (9)

Protein homeostasis > ubiquitin-proteasome system > ubiquitin-fold protein conjugation > ubiquitin conjugation (ubiquitylation) > ubiquitin-ligase E3 activities > HECT-type E3 ligase activities (6):
- SMO118G0088
- SMO119G0395
- SMO165G0153
- SMO197G0019
- SMO239G0066
- SMO367G0244

Protein homeostasis > ubiquitin-proteasome system > ubiquitin-fold protein conjugation > ubiquitin conjugation (ubiquitylation) > ubiquitin-ligase E3 activities > U-Box E3 ligase activities (25):
- SMO111G0183
- SMO115G0126
- SMO116G0493
- SMO118G0151
- SMO118G0406
- SMO141G0177
- SMO146G0291
- SMO147G0264
- SMO174G0099
- SMO174G0161
- SMO196G0058
- SMO197G0036
- SMO197G0075
- SMO270G0065
- SMO296G0007
- SMO329G0053
- SMO351G0177
- SMO356G0132
- SMO358G0010
- SMO358G0611
- SMO364G0541
- SMO364G0870
- SMO365G0015
- SMO367G1238
- SMO367G1256

Protein homeostasis > ubiquitin-proteasome system > ubiquitin-fold protein conjugation > ubiquitin conjugation (ubiquitylation) > ubiquitin-ligase E3 activities > RING-domain E3 ligase activities (71):
SMO352G0059 SMO352G0036 SMO196G0282 SMO356G0635 SMO352G0056 SMO358G0642 SMO169G0152 SMO356G0454 SMO162G0011 SMO239G0121 SMO147G0039 SMO367G0286 SMO228G0130 SMO137G0170 SMO351G0175 SMO271G0163 SMO358G0327 SMO174G0047 SMO145G0233 SMO358G0419 SMO115G0035 SMO270G0110 SMO358G0368 SMO358G0286 SMO172G0008
SMO329G0090 SMO165G0103 SMO356G0707 SMO334G0048 SMO361G0783 SMO134G0108 SMO364G0437 SMO364G0011 SMO132G0002 SMO165G0108 SMO118G0169 SMO146G0161 SMO367G0750 SMO352G0010 SMO236G0004 SMO352G0096 SMO352G0053 SMO364G0197 SMO137G0183 SMO263G0005 SMO364G0643 SMO196G0083 SMO358G0590 SMO119G0309 SMO347G0529
SMO298G0006 SMO353G0298 SMO263G0024 SMO358G0400 SMO276G0037 SMO358G0695 SMO356G0496 SMO111G0139 SMO367G1072 SMO146G0199 SMO174G0071 SMO347G0115 SMO270G0129 SMO137G0314 SMO137G0324 SMO271G0143 SMO117G0271 SMO116G0196 SMO364G0225 SMO119G0280 SMO358G0355

Protein homeostasis > ubiquitin-proteasome system > ubiquitin-fold protein conjugation > ubiquitin conjugation (ubiquitylation) > ubiquitin-ligase E3 activities > RBR-type E3 ligase activities (9):
SMO330G0011, SMO228G0159, SMO270G0102, SMO196G0066, SMO141G0141, SMO147G0125, SMO358G0265, SMO361G0501, SMO147G0272
